MapMan bin: Protein homeostasis > ubiquitin-proteasome system > N-degron pathways
Species: Carica papaya
Database: MapMan bin assignment (PLAZA 5.0)
Identifier: 19.2.1
Parent bin: Protein homeostasis > ubiquitin-proteasome system
Child terms with annotated genes: Protein homeostasis > ubiquitin-proteasome system > N-degron pathways > Ac/N-degron pathway (3); Protein homeostasis > ubiquitin-proteasome system > N-degron pathways > Arg/N-degron pathway (13); Protein homeostasis > ubiquitin-proteasome system > N-degron pathways > Pro/N-degron pathway (12)

Protein homeostasis > ubiquitin-proteasome system > N-degron pathways > Ac/N-degron pathway (3):
Cpa.g.sc25.198, Cpa.g.sc9.71, Cpa.g.sc200.25

Protein homeostasis > ubiquitin-proteasome system > N-degron pathways > Arg/N-degron pathway (13):
Cpa.g.sc13.90 Cpa.g.sc14.34 Cpa.g.sc161.22 Cpa.g.sc19.187 Cpa.g.sc19.188 Cpa.g.sc19.189 Cpa.g.sc228.13 Cpa.g.sc228.14 Cpa.g.sc36.168 Cpa.g.sc494.2 Cpa.g.sc8.160 Cpa.g.sc912.2 Cpa.g.sc92.53

Protein homeostasis > ubiquitin-proteasome system > N-degron pathways > Pro/N-degron pathway (12):
- Cpa.g.c39095
- Cpa.g.c45575
- Cpa.g.sc1.298
- Cpa.g.sc12.20
- Cpa.g.sc124.23
- Cpa.g.sc1258.4
- Cpa.g.sc129.25
- Cpa.g.sc20.54
- Cpa.g.sc214.12
- Cpa.g.sc84.54
- Cpa.g.sc84.55
- Cpa.g.sc87.62
